Regulon: Bv3_060650_iwdw targets
Species: Beta vulgaris
Database: PlantRegMap
Method: promoter scan with the factor's binding motif, no further support

Genes with the motif in their promoter (252):
Bv_034740_cahw, Bv7_165330_jnmy, Bv_041051z7704, Bv_029550_xxea, Bv7_167930_jcux, Bv3_063380_rotz, Bv5_108951z1432, Bv_016181z565, Bv5_124761z1715, Bv1_009180_mwyn, Bv_034381z4764, Bv3_059600_kpjw, Bv1_021410_hgum, Bv_030020_wpmq, Bv_024101z2060, Bv_024571z2136, Bv3_061050_kqqj, Bv8_190470_fhpe, Bv8_192550_ewce, Bv5_122340_gsnu, Bv4_097410_rwod, Bv6_129940_nmnx, Bv9_219750_qtdu, Bv7_180570_qpah, Bv8_193950_omxn,
Bv7_164410_pxwo, Bv_028851z3105, Bv3_054350_kdip, Bv_026561z2570, Bv9_208661z3171, Bv2_039241z510, Bv_014810_fygr, Bv_028911z3117, Bv5_114830_jraa, Bv_043041z9235, Bv6_148340_qwiy, Bv_019801z1279, Bv6_153400_ksoe, Bv_031191z3746, Bv7_180451z2686, Bv_030511z3556, Bv_033931z4611, Bv6_143110_pgda, Bv1_008620_mukt, Bv6_148140_zjju, Bv5_124810_twek, Bv7_163530_xazu, Bv3_063250_wech, Bv6_146500_ndso, Bv_014820_pqom,
Bv6_138390_aijq, Bv2_038251z483, Bv8_180890_fhyg, Bv6_144300_miye, Bv1_013950_xudh, Bv9_222150_tuek, Bv_007340_decc, Bv_037230_fkyj, Bv_041791z8142, Bv4_085020_uemc, Bv1_011790_qnzs, Bv9_211190_kimi, Bv9_202400_zncf, Bv6_128900_npwc, Bv4_075930_auyq, Bv6_143970_dypw, Bv6_152540_ucsi, Bv_037321z5900, Bv_041641z8052, Bv_036481z5565, Bv_026640_touk, Bv4_080860_gdmq, Bv_018171z891, Bv3_066160_hfxt, Bv9_210111z3225,
Bv1_021640_isdh, Bv2_043200_faek, Bv_041851z8208, Bv9_223420_mcic, Bv_008520_xfex, Bv4_094740_wpfg, Bv_019370_krgj, Bv5_117510_pqof, Bv4_082120_ascg, Bv_001961z62, Bv_007451z232, Bv6_138820_zrmw, Bv2_042970_wmip, Bv_039811z7063, Bv5_117150_sezg, Bv_012501z386, Bv6_145900_cdpe, Bv_037510_yoew, Bv8_200910_oogy, Bv_039421z6876, Bv_042571z8805, Bv_023601z1979, Bv4_089060_tdho, Bv7_174620_ahjs, Bv1_011261z75,
Bv_042901z9092, Bv4_083780_pjwp, Bv1_016480_prnw, Bv1_022940_hcxm, Bv_018650_okcp, Bv3_069580_afim, Bv7_160320_kstp, Bv5_123220_nedw, Bv9_208270_rwww, Bv_036311z5494, Bv5_126431z1773, Bv_042051z8360, Bv2_044600_drzk, Bv_018500_xnnc, Bv8_199640_cewg, Bv1_014061z195, Bv_003721z118, Bv_031661z3860, Bv9_209740_ceay, Bv7_173380_fmme, Bv6_142381z1971, Bv7_172550_rtry, Bv3_061500_xdsj, Bv3_059590_eynm, Bv1_015970_khmk,
Bv_007390_yccy, Bv3_062520_dtrx, Bv7_177740_zcug, Bv6_150971z2190, Bv_027040_iszn, Bv4_095091z1231, Bv_035130_ojju, Bv_013390_dkyh, Bv3_064590_ezro, Bv8_186520_kqec, Bv_031741z3896, Bv7_170780_etrj, Bv2_023390_krfg, Bv_013761z430, Bv8_181430_chok, Bv_029851z3363, Bv5_098780_ynum, Bv_006551z205, Bv_019091z1088, Bv_026330_xixq, Bv_006371z199, Bv_032010_pctf, Bv_024421z2102, Bv_028651z3032, Bv6_141070_gixx,
Bv_023981z2042, Bv8_193870_rtds, Bv_041330_ykxe, Bv_022131z1662, Bv_022650_ftse, Bv3_066120_jiwi, Bv8_185720_kmzh, Bv4_095150_ukme, Bv5_100870_jtjo, Bv_009730_sjwa, Bv_030101z3406, Bv_031891z3935, Bv2_023610_yqof, Bv5_119830_kmyx, Bv7_179010_qhrr, Bv3_069041z871, Bv5_116590_uprw, Bv_024220_gupd, Bv_014240_juxw, Bv_041151z7798, Bv6_145231z2091, Bv_012070_hoox, Bv5_120020_kwuq, Bv_029240_xcmk, Bv_022171z1676,
Bv2_036550_qhra, Bv6_137570_fhdy, Bv_021591z1543, Bv1_011800_wchw, Bv_010750_yozs, Bv3_058120_efri, Bv1_009630_iiem, Bv9_205000_rxuk, Bv_014951z499, Bv_039911z7108, Bv_037441z5968, Bv5_117110_ewjc, Bv2_041100_djsj, Bv_020551z1370, Bv9_226101z3382, Bv_038221z6324, Bv1_013940_wtwf, Bv_035821z5287, Bv8_186510_trnw, Bv_040051z7183, Bv_038861z6595, Bv_020631z1391, Bv_025881z2420, Bv9_207691z3128, Bv5_115710_yxfw,
Bv4_089610_pcnd, Bv_042891z9083, Bv_007310_rgyj, Bv_029860_icop, Bv_040801z7598, Bv5_101280_kpzn, Bv_037140_skxe, Bv5_116610_ewoo, Bv_039601z6939, Bv7_156751z2269, Bv2_038420_izhw, Bv_003410_zcnc, Bv7_179691z2667, Bv3_061991z794, Bv1_006290_wfni, Bv_041290_izfn, Bv_040711z7540, Bv_019880_uequ, Bv5_119020_xids, Bv_037480_fjwh, Bv_040991z7670, Bv4_079110_tgus, Bv8_200511z2957, Bv_027050_aqto, Bv_037601z6044,
Bv7_169020_wnnx, Bv8_195190_oipq, Bv6_150210_goer, Bv3_063390_rusa, Bv6_147311z2150, Bv_024350_xhxt, Bv3_060390_zrhc, Bv_010731z331, Bv3_059670_ddmx, Bv_031631z3852, Bv_042741z8948, Bv_033571z4500, Bv4_083160_sqec, Bv8_192590_uzih, Bv_024051z2052, Bv7_177170_nacy, Bv9_206740_yzhr, Bv1_002430_yidu, Bv3_056780_teus, Bv1_020741z261, Bv_040741z7564, Bv9_213790_zuyw, Bv3_052590_cncx, Bv2_028810_rofi, Bv_034901z4915,
Bv_023451z1945, Bv_032641z4164
